Isopentenyl diphosphate biosynthesis via DXP pathway in Bifidobacterium pullorum subsp. gallinarum

Class: Isoprenoid biosynthesis. Proteins placed by automatic annotation (unreviewed entries).

Sub-pathway: isopentenyl diphosphate from 1-deoxy-D-xylulose 5-phosphate
Step 1 of 6: 1-deoxy-D-xylulose-5-phosphate reductoisomerase (EC 1.1.1.267). Genes: dxr (BIGA_0760, A0A087ARB8)
  2-C-methyl-D-erythritol 4-phosphate + NADP(+) = 1-deoxy-D-xylulose 5-phosphate + NADPH + H(+) [RHEA:13717]
Step 2 of 6: 2-C-methyl-D-erythritol 4-phosphate cytidylyltransferase (EC 2.7.7.60). Genes: ispD (BIGA_1031, A0A087ANU0)
  2-C-methyl-D-erythritol 4-phosphate + CTP + H(+) = 4-CDP-2-C-methyl-D-erythritol + diphosphate [RHEA:13429]
Step 3 of 6: 4-(cytidine 5'-diphospho)-2-C-methyl-D-erythritol kinase (EC 2.7.1.148). Genes: ispE (BIGA_1708, A0A087AN55)
  4-CDP-2-C-methyl-D-erythritol + ATP = 4-CDP-2-C-methyl-D-erythritol 2-phosphate + ADP + H(+) [RHEA:18437]
Step 4 of 6: 2-C-methyl-D-erythritol 2,4-cyclodiphosphate synthase (EC 4.6.1.12). Genes: ispF (BIGA_0492, A0A087AQL4)
  4-CDP-2-C-methyl-D-erythritol 2-phosphate = 2-C-methyl-D-erythritol 2,4-cyclic diphosphate + CMP [RHEA:23864]
Step 5 of 6: (E)-4-hydroxy-3-methylbut-2-enyl-diphosphate synthase (flavodoxin) (EC 1.17.7.3). Genes: ispG (BIGA_0759, A0A087ARB7)
  (2E)-4-hydroxy-3-methylbut-2-enyl diphosphate + oxidized [flavodoxin] + H2O + 2 H(+) = 2-C-methyl-D-erythritol 2,4-cyclic diphosphate + reduced [flavodoxin] [RHEA:43604]
Step 6 of 6: 4-hydroxy-3-methylbut-2-enyl diphosphate reductase (EC 1.17.7.4). Genes: ispH (BIGA_0662, A0A087AR29)
  dimethylallyl diphosphate + 2 oxidized [2Fe-2S]-[ferredoxin] + H2O = (2E)-4-hydroxy-3-methylbut-2-enyl diphosphate + 2 reduced [2Fe-2S]-[ferredoxin] + 2 H(+) [RHEA:24825]
  isopentenyl diphosphate + 2 oxidized [2Fe-2S]-[ferredoxin] + H2O = (2E)-4-hydroxy-3-methylbut-2-enyl diphosphate + 2 reduced [2Fe-2S]-[ferredoxin] + 2 H(+) [RHEA:24488]
